L-arginine biosynthesis in Kitasatospora viridis

Class: Amino-acid biosynthesis. Proteins placed by automatic annotation (unreviewed entries).

Sub-pathway: N(2)-acetyl-L-ornithine from L-glutamate
Step 1 of 4: amino-acid N-acetyltransferase (EC 2.3.1.1); glutamate N-acetyltransferase (EC 2.3.1.35). Genes: argJ (FHX73_16103, A0A561SDK4), argJ (FHX73_11199, A0A561UAN9)
  L-glutamate + acetyl-CoA = N-acetyl-L-glutamate + CoA + H(+) [RHEA:24292]
  N(2)-acetyl-L-ornithine + L-glutamate = N-acetyl-L-glutamate + L-ornithine [RHEA:15349]
Step 2 of 4: acetylglutamate kinase (EC 2.7.2.8). Genes: argB (FHX73_11198, A0A561UAP2)
  N-acetyl-L-glutamate + ATP = N-acetyl-L-glutamyl 5-phosphate + ADP [RHEA:14629]
Step 3 of 4: N-acetyl-gamma-glutamyl-phosphate reductase (EC 1.2.1.38). Genes: argC (FHX73_11200, A0A561UAP1), argC (FHX73_11870, A0A561UCL8)
  N-acetyl-L-glutamate 5-semialdehyde + phosphate + NADP(+) = N-acetyl-L-glutamyl 5-phosphate + NADPH + H(+) [RHEA:21588]
Step 4 of 4: acetylornithine transaminase (EC 2.6.1.11). Genes: argD (FHX73_11197, A0A561UAP4)
  N(2)-acetyl-L-ornithine + 2-oxoglutarate = N-acetyl-L-glutamate 5-semialdehyde + L-glutamate [RHEA:18049]

Sub-pathway: carbamoyl phosphate from bicarbonate
Step 1 of 1: carbamoyl-phosphate synthase (glutamine-hydrolyzing) (EC 6.3.5.5). Genes: carA (FHX73_11103, A0A561UAF2)
  hydrogencarbonate + L-glutamine + 2 ATP + H2O = carbamoyl phosphate + L-glutamate + 2 ADP + phosphate + 2 H(+) [RHEA:18633]
  L-glutamine + H2O = L-glutamate + NH4(+) [RHEA:15889]
Step 1 of 1: carbamoyl-phosphate synthase (glutamine-hydrolyzing) (EC 6.3.5.5); carbamoyl-phosphate synthase (ammonia) (EC 6.3.4.16). Genes: carB (FHX73_11102, A0A561UAG1)
  hydrogencarbonate + L-glutamine + 2 ATP + H2O = carbamoyl phosphate + L-glutamate + 2 ADP + phosphate + 2 H(+) [RHEA:18633]
  hydrogencarbonate + NH4(+) + 2 ATP = carbamoyl phosphate + 2 ADP + phosphate + 2 H(+) [RHEA:18029]

Sub-pathway: L-arginine from L-ornithine and carbamoyl phosphate
Step 2 of 3: argininosuccinate synthase (EC 6.3.4.5). Genes: argG (FHX73_11193, A0A561UAN5)
  L-citrulline + L-aspartate + ATP = 2-(N(omega)-L-arginino)succinate + AMP + diphosphate + H(+) [RHEA:10932]
Step 3 of 3: argininosuccinate lyase (EC 4.3.2.1). Genes: argH (FHX73_11192, A0A561UAN3)
  2-(N(omega)-L-arginino)succinate = fumarate + L-arginine [RHEA:24020]

Not placed at a step:
Other members. Genes: argR (FHX73_11196, A0A561UAN6)
